Pathway: Phenylalanine metabolism - Chryseobacterium nakagawai
KEGG pathway cnk00360
Organism: Chryseobacterium nakagawai (Prokaryotes > Bacteria > Bacteroidota > Chryseobacterium)
Projected from a reference pathway through KEGG orthologs, so not all of it need apply to this organism.
Class: Metabolism > Amino acid metabolism

[Phenylacetate degradation, phenylaxetate => acetyl-CoA/succinyl-CoA (module M00878, partly present)]
1. Phenylacetic acid => Phenylacetyl-CoA. ATP + Phenylacetic acid + CoA <=> AMP + Diphosphate + Phenylacetyl-CoA (R02539, EC 6.2.1.30). Catalysed by phenylacetate-CoA ligase: EG343_12495, EG343_17105.
2. Phenylacetyl-CoA => 2-(1,2-Epoxy-1,2-dihydrophenyl)acetyl-CoA. Phenylacetyl-CoA + Oxygen + NADPH + H+ <=> 2-(1,2-Epoxy-1,2-dihydrophenyl)acetyl-CoA + H2O + NADP+ (R09838, EC 1.14.13.149). Catalysed by ring-1,2-phenylacetyl-CoA epoxidase subunit PaaC: paaI (EG343_17125); ring-1,2-phenylacetyl-CoA epoxidase subunit PaaD: paaJ (EG343_17135); ring-1,2-phenylacetyl-CoA epoxidase subunit PaaE: EG343_00575, EG343_17110.
3. 2-(1,2-Epoxy-1,2-dihydrophenyl)acetyl-CoA <=> 2-Oxepin-2(3H)-ylideneacetyl-CoA (R09837, EC 5.3.3.18). Catalysed by 2-(1,2-epoxy-1,2-dihydrophenyl)acetyl-CoA isomerase: EG343_17140.
4. 2-Oxepin-2(3H)-ylideneacetyl-CoA => 3-Oxo-5,6-dehydrosuberyl-CoA semialdehyde. 2-Oxepin-2(3H)-ylideneacetyl-CoA + H2O <=> 3-Oxo-5,6-dehydrosuberyl-CoA semialdehyde (R09836, EC 3.3.2.12). Catalysed by oxepin-CoA hydrolase / 3-oxo-5,6-dehydrosuberyl-CoA semialdehyde dehydrogenase: paaZ (EG343_17180).
5. 3-Oxo-5,6-dehydrosuberyl-CoA semialdehyde => 3-Oxo-5,6-dehydrosuberyl-CoA. 3-Oxo-5,6-dehydrosuberyl-CoA semialdehyde + NADP+ + H2O <=> 3-Oxo-5,6-dehydrosuberyl-CoA + NADPH + H+ (R09820, EC 1.2.1.91). Catalysed by oxepin-CoA hydrolase / 3-oxo-5,6-dehydrosuberyl-CoA semialdehyde dehydrogenase: paaZ.
6. 3-Oxo-5,6-dehydrosuberyl-CoA => 5-Carboxy-2-pentenoyl-CoA. 3-Oxo-5,6-dehydrosuberyl-CoA + CoA <=> 5-Carboxy-2-pentenoyl-CoA + Acetyl-CoA (R09839, EC 2.3.1.223). Catalysed by 2-(1,2-epoxy-1,2-dihydrophenyl)acetyl-CoA isomerase: EG343_17140.
7. 5-Carboxy-2-pentenoyl-CoA => (3S)-3-Hydroxyadipyl-CoA. Reaction R06942. No gene is listed for this step.
8. (3S)-3-Hydroxyadipyl-CoA => 3-Oxoadipyl-CoA. (3S)-3-Hydroxyadipyl-CoA + NAD+ <=> 3-Oxoadipyl-CoA + NADH + H+ (R06941, EC 1.1.1.157). Catalysed by 3-hydroxybutyryl-CoA dehydrogenase: EG343_04635, EG343_17145.
9. 3-Oxoadipyl-CoA => Succinyl-CoA. Reaction R00829. No gene is listed for this step.

[Further reactions]
Phenylacetyl-CoA => Phenylacetic acid. Phenylacetyl-CoA + H2O <=> Phenylacetic acid + CoA (R09840, EC 3.1.2.-). Catalysed by acyl-CoA thioesterase: EG343_17155.
Phenylpyruvate <=> L-Phenylalanine. L-Phenylalanine + 2-Oxoglutarate <=> Phenylpyruvate + L-Glutamate (R00694, EC 2.6.1.1, 2.6.1.9). Catalysed by aspartate aminotransferase: EG343_02315, EG343_09295, EG343_25480; histidinol-phosphate aminotransferase: hisC (EG343_00905).
D-Phenylalanine => Phenylpyruvate. D-Phenylalanine + H2O + Quinone <=> Phenylpyruvate + Ammonia + Hydroquinone (R01374, EC 1.4.5.1). Catalysed by D-amino-acid dehydrogenase: EG343_01725.
Phenylpyruvate => 2-Hydroxyphenylacetate. Phenylpyruvate + Oxygen <=> 2-Hydroxyphenylacetate + CO2 (R01372, EC 1.13.11.27). Catalysed by 4-hydroxyphenylpyruvate dioxygenase: hppD (EG343_19135).
L-Phenylalanine => 2-Phenylacetamide. L-Phenylalanine + Oxygen <=> 2-Phenylacetamide + CO2 (R00698, EC 1.11.1.21). Catalysed by catalase-peroxidase: katG (EG343_09205).

[Other genes on the map]
EG343_17115: 1,2-phenylacetyl-CoA epoxidase subunit
EG343_17120: 1,2-phenylacetyl-CoA epoxidase subunit
